A KEGG organism pathway
Organism: Solibacillus sp. R5-41 (Prokaryotes > Bacteria > Bacilli > Solibacillus)
Derived from the reference map by orthology, which does not show that the pathway is active here.

Interactions and regulation (reference wiring, genes placed by orthology):
  CSE16_14135 [iscS]/CSE16_01040 [iscS]/CSE16_16060 [iscS] activates CSE16_06295 [TST].
  CSE16_14135 [iscS]/CSE16_01040 [iscS]/CSE16_16060 [iscS] activates CSE16_10625 [tusA].
  CSE16_14135 [iscS]/CSE16_01040 [iscS]/CSE16_16060 [iscS] activates CSE16_16055 [thiI].

Genes:
  CSE16_14135: cysteine desulfurase NifS [K04487; EC 2.8.1.7]
  CSE16_01040: cysteine desulfurase [K04487; EC 2.8.1.7]
  CSE16_16060: aminotransferase [K04487; EC 2.8.1.7]
  CSE16_06295: sulfurtransferase [K01011; EC 2.8.1.1, 2.8.1.2]
  CSE16_10625: hypothetical protein [K04085; EC 2.8.1.-]
  CSE16_14130: tRNA 2-thiouridine(34) synthase MnmA [K00566; EC 2.8.1.13]
  CSE16_16055: tRNA 4-thiouridine(8) synthase ThiI [K03151; EC 2.8.1.4]

This pathway is Sulfur relay system - Solibacillus sp. R5-41.
KEGG pathway sob04122
Class: Genetic Information Processing > Folding, sorting and degradation
